Pathway: Purine metabolism - Cystobacter fuscus
KEGG pathway cfus00230
Organism: Cystobacter fuscus (Prokaryotes > Bacteria > Myxococcota > Cystobacter)
Genes are placed on KEGG's reference pathway by orthology. The organism may not use every step.
Class: Metabolism > Nucleotide metabolism

De novo purine biosynthesis, PRPP + glutamine => IMP (module M00048, complete in this genome)
(1) 5-Phospho-alpha-D-ribose 1-diphosphate + L-Glutamine => 5-Phosphoribosylamine. 5-Phosphoribosylamine + Diphosphate + L-Glutamate <=> L-Glutamine + 5-Phospho-alpha-D-ribose 1-diphosphate + H2O (R01072, EC 2.4.2.14). Catalysed by amidophosphoribosyltransferase: CYFUS_001459.
(2) 5-Phosphoribosylamine => 5'-Phosphoribosylglycinamide. ATP + 5-Phosphoribosylamine + Glycine <=> ADP + Orthophosphate + 5'-Phosphoribosylglycinamide (R04144, EC 6.3.4.13). Catalysed by phosphoribosylamine---glycine ligase: CYFUS_003416.
(3) 5'-Phosphoribosylglycinamide => 5'-Phosphoribosyl-N-formylglycinamide. 10-Formyltetrahydrofolate + 5'-Phosphoribosylglycinamide <=> Tetrahydrofolate + 5'-Phosphoribosyl-N-formylglycinamide (R04325, EC 2.1.2.2). Catalysed by phosphoribosylglycinamide formyltransferase 1: CYFUS_003229.
(4) 5'-Phosphoribosyl-N-formylglycinamide => 2-(Formamido)-N1-(5'-phosphoribosyl)acetamidine. ATP + 5'-Phosphoribosyl-N-formylglycinamide + L-Glutamine + H2O <=> ADP + Orthophosphate + 2-(Formamido)-N1-(5'-phosphoribosyl)acetamidine + L-Glutamate (R04463, EC 6.3.5.3). Catalysed by phosphoribosylformylglycinamidine synthase: CYFUS_006316.
(5) 2-(Formamido)-N1-(5'-phosphoribosyl)acetamidine => Aminoimidazole ribotide. ATP + 2-(Formamido)-N1-(5'-phosphoribosyl)acetamidine <=> ADP + Orthophosphate + Aminoimidazole ribotide (R04208, EC 6.3.3.1). Catalysed by phosphoribosylformylglycinamidine cyclo-ligase: CYFUS_003230.
(6) Aminoimidazole ribotide => 5-Carboxyamino-1-(5-phospho-D-ribosyl)imidazole. ATP + Aminoimidazole ribotide + HCO3- <=> ADP + Orthophosphate + 5-Carboxyamino-1-(5-phospho-D-ribosyl)imidazole (R07404, EC 6.3.4.18). Catalysed by 5-(carboxyamino)imidazole ribonucleotide synthase: CYFUS_002813.
(7) 5-Carboxyamino-1-(5-phospho-D-ribosyl)imidazole <=> 1-(5-Phospho-D-ribosyl)-5-amino-4-imidazolecarboxylate (R07405, EC 5.4.99.18). Catalysed by 5-(carboxyamino)imidazole ribonucleotide mutase: CYFUS_002814.
(8) 1-(5-Phospho-D-ribosyl)-5-amino-4-imidazolecarboxylate <=> 1-(5'-Phosphoribosyl)-5-amino-4-(N-succinocarboxamide)-imidazole. ATP + 1-(5-Phospho-D-ribosyl)-5-amino-4-imidazolecarboxylate + L-Aspartate <=> ADP + Orthophosphate + 1-(5'-Phosphoribosyl)-5-amino-4-(N-succinocarboxamide)-imidazole (R04591, EC 6.3.2.6). Catalysed by phosphoribosylaminoimidazole-succinocarboxamide synthase: CYFUS_007718.
(9) 1-(5'-Phosphoribosyl)-5-amino-4-(N-succinocarboxamide)-imidazole <=> 1-(5'-Phosphoribosyl)-5-amino-4-imidazolecarboxamide. 1-(5'-Phosphoribosyl)-5-amino-4-(N-succinocarboxamide)-imidazole <=> Fumarate + 1-(5'-Phosphoribosyl)-5-amino-4-imidazolecarboxamide (R04559, EC 4.3.2.2). Catalysed by adenylosuccinate lyase: CYFUS_007719.
(10) 1-(5'-Phosphoribosyl)-5-amino-4-imidazolecarboxamide => 1-(5'-Phosphoribosyl)-5-formamido-4-imidazolecarboxamide. 10-Formyltetrahydrofolate + 1-(5'-Phosphoribosyl)-5-amino-4-imidazolecarboxamide <=> Tetrahydrofolate + 1-(5'-Phosphoribosyl)-5-formamido-4-imidazolecarboxamide (R04560, EC 2.1.2.3). Catalysed by phosphoribosylaminoimidazolecarboxamide formyltransferase / IMP cyclohydrolase: CYFUS_003414.
(11) 1-(5'-Phosphoribosyl)-5-formamido-4-imidazolecarboxamide <=> IMP. IMP + H2O <=> 1-(5'-Phosphoribosyl)-5-formamido-4-imidazolecarboxamide (R01127, EC 3.5.4.10). Catalysed by phosphoribosylaminoimidazolecarboxamide formyltransferase / IMP cyclohydrolase: CYFUS_003414.

Purine degradation, xanthine => urea (module M00546, complete in this genome)
(1) Xanthine => Urate. Xanthine + NAD+ + H2O <=> Urate + NADH + H+ (R02103, EC 1.17.1.4). Catalysed by xanthine dehydrogenase YagR molybdenum-binding subunit: CYFUS_001830, CYFUS_004123, CYFUS_004798, CYFUS_005215, CYFUS_007083, CYFUS_007603; xanthine dehydrogenase YagS FAD-binding subunit: CYFUS_001831, CYFUS_004124, CYFUS_004799, CYFUS_005214, CYFUS_007204; xanthine dehydrogenase small subunit: CYFUS_002356; xanthine dehydrogenase large subunit: CYFUS_002357; xanthine dehydrogenase YagT iron-sulfur-binding subunit: CYFUS_001832, CYFUS_004125, CYFUS_004800, CYFUS_005213, CYFUS_007202.
(2) Urate => 5-Hydroxyisourate. Urate + NADH + H+ + Oxygen <=> 5-Hydroxyisourate + NAD+ + H2O (R09514, EC 1.14.13.113). Catalysed by FAD-dependent urate hydroxylase: CYFUS_009293.
(3) 5-Hydroxyisourate => 5-Hydroxy-2-oxo-4-ureido-2,5-dihydro-1H-imidazole-5-carboxylate. 5-Hydroxyisourate + H2O <=> 5-Hydroxy-2-oxo-4-ureido-2,5-dihydro-1H-imidazole-5-carboxylate (R06601, EC 3.5.2.17). Catalysed by 5-hydroxyisourate hydrolase: CYFUS_009297.
(4) 5-Hydroxy-2-oxo-4-ureido-2,5-dihydro-1H-imidazole-5-carboxylate => (S)-Allantoin. 5-Hydroxy-2-oxo-4-ureido-2,5-dihydro-1H-imidazole-5-carboxylate <=> (S)-Allantoin + CO2 (R06604, EC 4.1.1.97). Catalysed by 2-oxo-4-hydroxy-4-carboxy-5-ureidoimidazoline decarboxylase: CYFUS_009296.
(5) (S)-Allantoin <=> Allantoate. (S)-Allantoin + H2O <=> Allantoate (R02425, EC 3.5.2.5). Catalysed by allantoinase: CYFUS_009294.
(6) Allantoate <=> Urea. Allantoate + H2O <=> (S)-Ureidoglycolate + Urea (R02422, EC 3.5.3.4). Catalysed by allantoicase: CYFUS_009295.

Adenine ribonucleotide degradation, AMP => Urate (module M00958, complete in this genome)
(1) AMP => IMP. Reaction R00181. No gene is listed for this step.
(2) IMP => Inosine. IMP + H2O <=> Inosine + Orthophosphate (R01126, EC 3.1.3.5). Catalysed by 5'-nucleotidase: CYFUS_007112, CYFUS_008843, CYFUS_009233; 5'/3'-nucleotidase: CYFUS_004396; 5'-nucleotidase / UDP-sugar diphosphatase: CYFUS_005349, CYFUS_005671, CYFUS_007142, CYFUS_009672.
(3) From the substrate of step 1: AMP => Adenosine. AMP + H2O <=> Adenosine + Orthophosphate (R00183, EC 3.1.3.5). Catalysed by 5'-nucleotidase: CYFUS_007112, CYFUS_008843, CYFUS_009233; 5'/3'-nucleotidase: CYFUS_004396; 5'-nucleotidase / UDP-sugar diphosphatase: CYFUS_005349, CYFUS_005671, CYFUS_007142, CYFUS_009672.
(4) Adenosine => Inosine. Adenosine + H2O <=> Inosine + Ammonia (R01560, EC 3.5.4.4). Catalysed by adenosine deaminase: CYFUS_002215, CYFUS_006385; purine-nucleoside/S-methyl-5'-thioadenosine phosphorylase / adenosine deaminase: CYFUS_006455.
(5) Inosine <=> Hypoxanthine. Inosine + Orthophosphate <=> Hypoxanthine + alpha-D-Ribose 1-phosphate (R01863, EC 2.4.2.1). Catalysed by purine-nucleoside phosphorylase: CYFUS_008212; purine-nucleoside/S-methyl-5'-thioadenosine phosphorylase / adenosine deaminase: CYFUS_006455.
(6) Hypoxanthine => Xanthine. Hypoxanthine + NAD+ + H2O <=> Xanthine + NADH + H+ (R01768, EC 1.17.1.4). Catalysed by xanthine dehydrogenase YagR molybdenum-binding subunit: CYFUS_001830, CYFUS_004123, CYFUS_004798, CYFUS_005215, CYFUS_007083, CYFUS_007603; xanthine dehydrogenase YagS FAD-binding subunit: CYFUS_001831, CYFUS_004124, CYFUS_004799, CYFUS_005214, CYFUS_007204; xanthine dehydrogenase small subunit: CYFUS_002356; xanthine dehydrogenase large subunit: CYFUS_002357; xanthine dehydrogenase YagT iron-sulfur-binding subunit: CYFUS_001832, CYFUS_004125, CYFUS_004800, CYFUS_005213, CYFUS_007202.
(7) Xanthine => Urate. Reaction R02103 (CYFUS_001830, CYFUS_004123, CYFUS_004798, CYFUS_005215, CYFUS_007083, CYFUS_007603, CYFUS_001831, CYFUS_004124, CYFUS_004799, CYFUS_005214, CYFUS_007204, CYFUS_002356, CYFUS_002357, CYFUS_001832, CYFUS_004125, CYFUS_004800, CYFUS_005213, CYFUS_007202), as in step 1 of module M00546.

Guanine ribonucleotide biosynthesis, IMP => GDP,GTP (module M00050, complete in this genome)
(1) IMP => Xanthosine 5'-phosphate. IMP + NAD+ + H2O <=> Xanthosine 5'-phosphate + NADH + H+ (R01130, EC 1.1.1.205). Catalysed by IMP dehydrogenase: CYFUS_006166.
(2) Xanthosine 5'-phosphate => GMP. ATP + Xanthosine 5'-phosphate + Ammonia <=> AMP + Diphosphate + GMP (R01230, EC 6.3.5.2). Catalysed by GMP synthase (glutamine-hydrolysing): CYFUS_005031, CYFUS_005070, CYFUS_007851, CYFUS_009048. Alternatively: ATP + Xanthosine 5'-phosphate + L-Glutamine + H2O <=> AMP + Diphosphate + GMP + L-Glutamate (R01231, EC 6.3.5.2). Catalysed by GMP synthase (glutamine-hydrolysing): CYFUS_005031, CYFUS_005070, CYFUS_007851, CYFUS_009048.
(3) GMP <=> GDP. ATP + GMP <=> ADP + GDP (R00332, EC 2.7.4.8). Catalysed by guanylate kinase: CYFUS_003547.
(4) GDP <=> GTP. ATP + GDP <=> ADP + GTP (R00330, EC 2.7.4.6). Catalysed by nucleoside-diphosphate kinase: CYFUS_004562.

Adenine ribonucleotide biosynthesis, IMP => ADP,ATP (module M00049, complete in this genome)
(1) IMP => N6-(1,2-Dicarboxyethyl)-AMP. GTP + IMP + L-Aspartate <=> GDP + Orthophosphate + N6-(1,2-Dicarboxyethyl)-AMP (R01135, EC 6.3.4.4). Catalysed by adenylosuccinate synthase: CYFUS_002949, CYFUS_009170.
(2) N6-(1,2-Dicarboxyethyl)-AMP => AMP. N6-(1,2-Dicarboxyethyl)-AMP <=> Fumarate + AMP (R01083, EC 4.3.2.2). Catalysed by adenylosuccinate lyase: CYFUS_007719.
(3) AMP <=> ADP. ATP + AMP <=> 2 ADP (R00127, EC 2.7.4.3). Catalysed by adenylate kinase: CYFUS_004207.
(4) ADP <=> ATP. ATP + NDP <=> ADP + Nucleoside triphosphate (R00331, EC 2.7.4.6). Catalysed by nucleoside-diphosphate kinase: CYFUS_004562.

Deoxyribonucleotide biosynthesis, ADP/GDP/CDP/UDP => dATP/dGTP/dCTP/dUTP (module M00053, complete in this genome)
(1) ADP => dADP. dADP + Thioredoxin disulfide + H2O <=> Thioredoxin + ADP (R02017, EC 1.17.4.1). Catalysed by ribonucleoside-diphosphate reductase alpha chain: CYFUS_002032, CYFUS_006565; ribonucleoside-diphosphate reductase beta chain: CYFUS_002031.
(2) dADP <=> dATP. ATP + dADP <=> ADP + dATP (R01137, EC 2.7.4.6). Catalysed by nucleoside-diphosphate kinase: CYFUS_004562.
(3) New starting compound: GDP => dGDP. dGDP + Thioredoxin disulfide + H2O <=> GDP + Thioredoxin (R02019, EC 1.17.4.1). Catalysed by ribonucleoside-diphosphate reductase alpha chain: CYFUS_002032, CYFUS_006565; ribonucleoside-diphosphate reductase beta chain: CYFUS_002031.
(4) dGDP <=> dGTP. ATP + dGDP <=> ADP + dGTP (R01857, EC 2.7.4.6). Catalysed by nucleoside-diphosphate kinase: CYFUS_004562.
(5) New starting compound: CDP => dCDP. dCDP + Thioredoxin disulfide + H2O <=> Thioredoxin + CDP (R02024, EC 1.17.4.1). Catalysed by ribonucleoside-diphosphate reductase alpha chain: CYFUS_002032, CYFUS_006565; ribonucleoside-diphosphate reductase beta chain: CYFUS_002031.
(6) dCDP => dCTP. ATP + dCDP <=> ADP + dCTP (R02326, EC 2.7.4.6). Catalysed by nucleoside-diphosphate kinase: CYFUS_004562.
(7) New starting compound: UDP => dUDP. dUDP + Thioredoxin disulfide + H2O <=> Thioredoxin + UDP (R02018, EC 1.17.4.1). Catalysed by ribonucleoside-diphosphate reductase alpha chain: CYFUS_002032, CYFUS_006565; ribonucleoside-diphosphate reductase beta chain: CYFUS_002031.
(8) dUDP => dUTP. ATP + dUDP <=> ADP + dUTP (R02331, EC 2.7.4.6). Catalysed by nucleoside-diphosphate kinase: CYFUS_004562.

Guanine ribonucleotide degradation, GMP => Urate (module M00959, complete in this genome)
(1) GMP => Guanosine. GMP + H2O <=> Guanosine + Orthophosphate (R01227, EC 3.1.3.5). Catalysed by 5'-nucleotidase: CYFUS_007112, CYFUS_008843, CYFUS_009233; 5'/3'-nucleotidase: CYFUS_004396; 5'-nucleotidase / UDP-sugar diphosphatase: CYFUS_005349, CYFUS_005671, CYFUS_007142, CYFUS_009672.
(2) Guanosine <=> Guanine. Guanosine + Orthophosphate <=> Guanine + alpha-D-Ribose 1-phosphate (R02147, EC 2.4.2.1). Catalysed by purine-nucleoside phosphorylase: CYFUS_008212; purine-nucleoside/S-methyl-5'-thioadenosine phosphorylase / adenosine deaminase: CYFUS_006455.
(3) Guanine => Xanthine. Guanine + H2O <=> Xanthine + Ammonia (R01676, EC 3.5.4.3). Catalysed by guanine deaminase: CYFUS_006167.
(4) Xanthine => Urate. Reaction R02103 (CYFUS_001830, CYFUS_004123, CYFUS_004798, CYFUS_005215, CYFUS_007083, CYFUS_007603, CYFUS_001831, CYFUS_004124, CYFUS_004799, CYFUS_005214, CYFUS_007204, CYFUS_002356, CYFUS_002357, CYFUS_001832, CYFUS_004125, CYFUS_004800, CYFUS_005213, CYFUS_007202), as in step 1 of module M00546.

Further reactions
* D-Ribose 5-phosphate => 5-Phospho-alpha-D-ribose 1-diphosphate. ATP + D-Ribose 5-phosphate <=> AMP + 5-Phospho-alpha-D-ribose 1-diphosphate (R01049, EC 2.7.6.1). Catalysed by ribose-phosphate pyrophosphokinase: CYFUS_000458, CYFUS_006893.
* 1-(5'-Phosphoribosyl)-5-amino-4-imidazolecarboxamide <=> 5-Amino-4-imidazolecarboxyamide. 1-(5'-Phosphoribosyl)-5-amino-4-imidazolecarboxamide + Diphosphate <=> 5-Amino-4-imidazolecarboxyamide + 5-Phospho-alpha-D-ribose 1-diphosphate (R04378, EC 2.4.2.7). Catalysed by adenine phosphoribosyltransferase: CYFUS_007137.
* Hypoxanthine => IMP. IMP + Diphosphate <=> Hypoxanthine + 5-Phospho-alpha-D-ribose 1-diphosphate (R01132, EC 2.4.2.8). Catalysed by hypoxanthine phosphoribosyltransferase: CYFUS_006888.
* Adenine <=> Deoxyadenosine. Deoxyadenosine + Orthophosphate <=> Adenine + 2-Deoxy-D-ribose 1-phosphate (R02557, EC 2.4.2.1). Catalysed by purine-nucleoside phosphorylase: CYFUS_008212.
* Deoxyadenosine => dAMP. ATP + Deoxyadenosine <=> ADP + dAMP (R02089, EC 2.7.1.76). Catalysed by deoxyadenosine/deoxycytidine kinase: CYFUS_002921, CYFUS_004218.
* dAMP <=> dADP. ATP + dAMP <=> ADP + dADP (R01547, EC 2.7.4.3). Catalysed by adenylate kinase: CYFUS_004207.
* dAMP <=> Deoxyadenosine. dAMP + H2O <=> Deoxyadenosine + Orthophosphate (R02088, EC 3.1.3.5). Catalysed by 5'-nucleotidase: CYFUS_007112, CYFUS_008843, CYFUS_009233; 5'/3'-nucleotidase: CYFUS_004396; 5'-nucleotidase / UDP-sugar diphosphatase: CYFUS_005349, CYFUS_005671, CYFUS_007142, CYFUS_009672.
* Deoxyadenosine => Deoxyinosine. Deoxyadenosine + H2O <=> Deoxyinosine + Ammonia (R02556, EC 3.5.4.4). Catalysed by adenosine deaminase: CYFUS_002215, CYFUS_006385.
* Deoxyinosine <=> Hypoxanthine. Deoxyinosine + Orthophosphate <=> Hypoxanthine + 2-Deoxy-D-ribose 1-phosphate (R02748, EC 2.4.2.1). Catalysed by purine-nucleoside phosphorylase: CYFUS_008212.
* AMP <=> Adenine. AMP + Diphosphate <=> Adenine + 5-Phospho-alpha-D-ribose 1-diphosphate (R00190, EC 2.4.2.7). Catalysed by adenine phosphoribosyltransferase: CYFUS_007137.
* Adenosine <=> Adenine. Adenosine + Orthophosphate <=> Adenine + alpha-D-Ribose 1-phosphate (R01561, EC 2.4.2.1). Catalysed by purine-nucleoside phosphorylase: CYFUS_008212; purine-nucleoside/S-methyl-5'-thioadenosine phosphorylase / adenosine deaminase: CYFUS_006455.
* Xanthine => Xanthosine 5'-phosphate. Xanthosine 5'-phosphate + Diphosphate <=> Xanthine + 5-Phospho-alpha-D-ribose 1-diphosphate (R02142, EC 2.4.2.8). Catalysed by hypoxanthine phosphoribosyltransferase: CYFUS_006888.
* Xanthosine 5'-phosphate => Xanthosine. Xanthosine 5'-phosphate + H2O <=> Xanthosine + Orthophosphate (R02719, EC 3.1.3.5). Catalysed by 5'-nucleotidase: CYFUS_007112, CYFUS_008843, CYFUS_009233; 5'/3'-nucleotidase: CYFUS_004396; 5'-nucleotidase / UDP-sugar diphosphatase: CYFUS_005349, CYFUS_005671, CYFUS_007142, CYFUS_009672.
* Xanthosine <=> Xanthine. Xanthosine + Orthophosphate <=> Xanthine + alpha-D-Ribose 1-phosphate (R02297, EC 2.4.2.1). Catalysed by purine-nucleoside phosphorylase: CYFUS_008212.
* (S)-Ureidoglycolate <=> Urea + Glyoxylate. (S)-Ureidoglycolate <=> Glyoxylate + Urea (R00776, EC 4.3.2.3). Catalysed by ureidoglycolate lyase: CYFUS_000756.
* Urea => HCO3- + Ammonia. Urea + 2 H2O <=> HCO3- + 2 Ammonia (R13420, EC 3.5.1.5). Catalysed by urease subunit alpha: CYFUS_009076; urease subunit gamma/beta: CYFUS_009077.
* ADP => P1,P4-Bis(5'-adenosyl)tetraphosphate. ADP + ATP <=> Orthophosphate + P1,P4-Bis(5'-adenosyl)tetraphosphate (R00126, EC 2.7.7.53). Catalysed by sulfate adenylyltransferase (ADP) / ATP adenylyltransferase: CYFUS_007269.
* ATP => AMP. ATP + H2O <=> AMP + Diphosphate (R00087, EC 3.6.1.9). Catalysed by nucleoside triphosphate diphosphatase: CYFUS_003513.
* ATP => 3',5'-Cyclic AMP. ATP <=> 3',5'-Cyclic AMP + Diphosphate (R00089, EC 4.6.1.1). Catalysed by adenylate cyclase: CYFUS_001166, CYFUS_002480, CYFUS_003251, CYFUS_003258, CYFUS_005376, CYFUS_005730, CYFUS_005981, CYFUS_009123, CYFUS_009716.
* 3',5'-Cyclic AMP => AMP. 3',5'-Cyclic AMP + H2O <=> AMP (R00191, EC 3.1.4.53). Catalysed by 3',5'-cyclic-AMP phosphodiesterase: CYFUS_005025.
* Guanine => GMP. GMP + Diphosphate <=> Guanine + 5-Phospho-alpha-D-ribose 1-diphosphate (R01229, EC 2.4.2.8). Catalysed by hypoxanthine phosphoribosyltransferase: CYFUS_006888.
* dGTP => dGMP. dGTP + H2O <=> dGMP + Diphosphate (R01855, EC 3.6.1.-). Catalysed by XTP/dITP diphosphohydrolase: CYFUS_007306.
* dGMP <=> Deoxyguanosine. dGMP + H2O <=> Deoxyguanosine + Orthophosphate (R01968, EC 3.1.3.5). Catalysed by 5'-nucleotidase: CYFUS_007112, CYFUS_008843, CYFUS_009233; 5'/3'-nucleotidase: CYFUS_004396; 5'-nucleotidase / UDP-sugar diphosphatase: CYFUS_005349, CYFUS_005671, CYFUS_007142, CYFUS_009672.
* dGMP <=> dGDP. ATP + dGMP <=> ADP + dGDP (R02090, EC 2.7.4.8). Catalysed by guanylate kinase: CYFUS_003547.
* N6-Succino-2-amino-2'-deoxyadenylate => dZMP. N6-Succino-2-amino-2'-deoxyadenylate <=> dZMP + Fumarate (R12851, EC 4.3.2.2). Catalysed by adenylosuccinate lyase: CYFUS_007719.
* dZMP => dZDP. dZMP + ATP <=> dZDP + ADP (R12852, EC 2.7.4.8). Catalysed by guanylate kinase: CYFUS_003547.
* dZDP => dZTP. dZDP + ATP <=> dZTP + ADP (R12853, EC 2.7.4.6). Catalysed by nucleoside-diphosphate kinase: CYFUS_004562.
* Deoxyguanosine <=> Guanine. Deoxyguanosine + Orthophosphate <=> Guanine + 2-Deoxy-D-ribose 1-phosphate (R01969, EC 2.4.2.1). Catalysed by purine-nucleoside phosphorylase: CYFUS_008212.
* dGTP => Deoxyguanosine. dGTP + H2O <=> Deoxyguanosine + Triphosphate (R01856, EC 3.1.5.1). Catalysed by dGTPase: CYFUS_002472.
* GTP => GMP. GTP + H2O <=> GMP + Diphosphate (R00426, EC 3.6.1.9). Catalysed by nucleoside triphosphate diphosphatase: CYFUS_003513.
* GTP => Guanosine 3'-diphosphate 5'-triphosphate. ATP + GTP <=> AMP + Guanosine 3'-diphosphate 5'-triphosphate (R00429, EC 2.7.6.5). Catalysed by GTP diphosphokinase / guanosine-3',5'-bis(diphosphate) 3'-diphosphatase: CYFUS_003619.
* Guanosine 3'-diphosphate 5'-triphosphate <=> Guanosine 3',5'-bis(diphosphate). Guanosine 3'-diphosphate 5'-triphosphate + H2O <=> Guanosine 3',5'-bis(diphosphate) + Orthophosphate (R03409, EC 3.6.1.11, 3.6.1.40). Catalysed by exopolyphosphatase / guanosine-5'-triphosphate,3'-diphosphate pyrophosphatase: CYFUS_004332, CYFUS_008016, CYFUS_008727.
* Guanosine 3',5'-bis(diphosphate) <=> GDP. Guanosine 3',5'-bis(diphosphate) + H2O <=> GDP + Diphosphate (R00336, EC 3.1.7.2). Catalysed by GTP diphosphokinase / guanosine-3',5'-bis(diphosphate) 3'-diphosphatase: CYFUS_003619.
* GTP => 3',5'-Cyclic GMP. GTP <=> 3',5'-Cyclic GMP + Diphosphate (R00434, EC 4.6.1.1). Catalysed by adenylate cyclase: CYFUS_001166, CYFUS_002480, CYFUS_003251, CYFUS_003258, CYFUS_005376, CYFUS_005730, CYFUS_005981, CYFUS_009123, CYFUS_009716.
* ITP => IDP. ITP + H2O <=> IDP + Orthophosphate (R00719, EC 3.6.1.73). Catalysed by inosine/xanthosine triphosphatase: CYFUS_002824.
* IDP <=> ITP. ATP + IDP <=> ADP + ITP (R00722, EC 2.7.4.6). Catalysed by nucleoside-diphosphate kinase: CYFUS_004562.
* ITP => IMP. ITP + H2O <=> IMP + Diphosphate (R00720, EC 3.6.1.66). Catalysed by XTP/dITP diphosphohydrolase: CYFUS_007306; nucleoside triphosphate diphosphatase: CYFUS_003513.
* ADP-ribose => D-Ribose 5-phosphate. ADP-ribose + H2O <=> AMP + D-Ribose 5-phosphate (R01054, EC 3.6.1.13, 3.6.1.-). Catalysed by ADP-ribose diphosphatase: CYFUS_007350.
* alpha-D-Ribose 1-phosphate <=> D-Ribose 5-phosphate (R01057, EC 5.4.2.2). Catalysed by phosphoglucomutase: CYFUS_009774; phosphomannomutase / phosphoglucomutase: CYFUS_008996.
* XTP => Xanthosine 5'-phosphate. XTP + H2O <=> Xanthosine 5'-phosphate + Diphosphate (R02720, EC 3.6.1.66). Catalysed by XTP/dITP diphosphohydrolase: CYFUS_007306.
* dIDP <=> dITP. ATP + dIDP <=> ADP + dITP (R03530, EC 2.7.4.6). Catalysed by nucleoside-diphosphate kinase: CYFUS_004562.
* dITP => 2'-Deoxyinosine 5'-phosphate. dITP + H2O <=> 2'-Deoxyinosine 5'-phosphate + Diphosphate (R03531, EC 3.6.1.66). Catalysed by XTP/dITP diphosphohydrolase: CYFUS_007306.
* 2',3'-Cyclic AMP => 3'-AMP. 2',3'-Cyclic AMP + H2O <=> 3'-AMP (R03537, EC 3.1.4.16). Catalysed by 2',3'-cyclic-nucleotide 2'-phosphodiesterase / 3'-nucleotidase: CYFUS_008210; 2',3'-cyclic-nucleotide 2'-phosphodiesterase: CYFUS_006474.
* 3'-AMP => Adenosine. 3'-AMP + H2O <=> Adenosine + Orthophosphate (R01562, EC 3.1.3.6). Catalysed by 2',3'-cyclic-nucleotide 2'-phosphodiesterase / 3'-nucleotidase: CYFUS_008210; 5'/3'-nucleotidase: CYFUS_004396.
* 2',3'-Cyclic GMP => Guanosine 3'-phosphate. 2',3'-Cyclic GMP + H2O <=> Guanosine 3'-phosphate (R05135, EC 3.1.4.16). Catalysed by 2',3'-cyclic-nucleotide 2'-phosphodiesterase / 3'-nucleotidase: CYFUS_008210; 2',3'-cyclic-nucleotide 2'-phosphodiesterase: CYFUS_006474.
* Guanosine 3'-phosphate => Guanosine. Guanosine 3'-phosphate + H2O <=> Guanosine + Orthophosphate (R02148, EC 3.1.3.6). Catalysed by 2',3'-cyclic-nucleotide 2'-phosphodiesterase / 3'-nucleotidase: CYFUS_008210; 5'/3'-nucleotidase: CYFUS_004396.
* Sulfate => Adenylyl sulfate. ATP + Sulfate <=> Diphosphate + Adenylyl sulfate (R00529, EC 2.7.7.4). Catalysed by sulfate adenylyltransferase subunit 1: CYFUS_006199; sulfate adenylyltransferase subunit 2: CYFUS_006200.
* Adenylyl sulfate => 3'-Phosphoadenylyl sulfate. ATP + Adenylyl sulfate <=> ADP + 3'-Phosphoadenylyl sulfate (R00509, EC 2.7.1.25). Catalysed by adenylylsulfate kinase: CYFUS_003919, CYFUS_006095.
* Adenylyl sulfate => P1,P4-Bis(5'-adenosyl)tetraphosphate. Adenylyl sulfate + ATP <=> Sulfate + P1,P4-Bis(5'-adenosyl)tetraphosphate (R01618, EC 2.7.7.53). Catalysed by sulfate adenylyltransferase (ADP) / ATP adenylyltransferase: CYFUS_007269.

Compounds on the reference map, across all species
ATP; ADP; CO2; Ammonia; AMP; GDP; Glycine; DNA; GTP; RNA; Glyoxylate; 3'-Phosphoadenylyl sulfate; Adenosine 3',5'-bisphosphate; Sulfate; L-Glutamine; ITP; Urea; IDP; D-Ribose 5-phosphate; 5-Phospho-alpha-D-ribose 1-diphosphate; IMP; dATP; GMP; Adenine; Carbamoyl phosphate; dADP; Oxalate; Adenosine; Adenylyl sulfate; Guanine; Hypoxanthine; dGTP; HCO3-; Inosine; ADP-ribose; Deoxyguanosine; dAMP; dGDP; dGMP; Urate; Xanthine; Guanosine; Allantoate; Deoxyadenosine; 3',5'-Cyclic AMP; (S)-Ureidoglycolate; alpha-D-Ribose 1-phosphate; Xanthosine 5'-phosphate; XTP; Oxalureate; 3',5'-Cyclic GMP; Guanosine 3',5'-bis(diphosphate); P1,P4-Bis(5'-adenosyl)tetraphosphate; P1,P4-Bis(5'-guanosyl) tetraphosphate; dIDP; dITP; 3'-AMP; Oxamate; Xanthosine; (S)-Ureidoglycine; (R)(-)-Allantoin; (S)-Allantoin; 2',3'-Cyclic AMP; N-Formiminoglycine; 5-Phosphoribosylamine; Aminoimidazole ribotide; Adenosine tetraphosphate; Inosine 5'-tetraphosphate; N6-(1,2-Dicarboxyethyl)-AMP; 5'-Phosphoribosylglycinamide; 5-Amino-4-imidazolecarboxyamide; 5'-Phosphoribosyl-N-formylglycinamide; P1,P4-Bis(5'-xanthosyl) tetraphosphate; Guanosine 3'-diphosphate 5'-triphosphate; 2-(Formamido)-N1-(5'-phosphoribosyl)acetamidine; 1-(5'-Phosphoribosyl)-5-amino-4-imidazolecarboxamide; 1-(5'-Phosphoribosyl)-5-formamido-4-imidazolecarboxamide; 1-(5-Phospho-D-ribosyl)-5-amino-4-imidazolecarboxylate; 1-(5'-Phosphoribosyl)-5-amino-4-(N-succinocarboxamide)-imidazole; 5-Aminoimidazole; Deoxyinosine; Urate-3-ribonucleoside; 5-Ureido-4-imidazole carboxylate; 5-Amino-4-imidazole carboxylate; Acetyl adenylate; Guanosine 3'-phosphate; 2',3'-Cyclic GMP; Imidazolone; 2'-Deoxyinosine 5'-phosphate; P1,P3-Bis(5'-adenosyl) triphosphate; 5'-Benzoylphosphoadenosine; 5'-Butyrylphosphoinosine; 5-Hydroxyisourate; 5-Hydroxy-2-oxo-4-ureido-2,5-dihydro-1H-imidazole-5-carboxylate; 5-Carboxyamino-1-(5-phospho-D-ribosyl)imidazole; N6-Succino-2-amino-2'-deoxyadenylate; dZMP; dZDP; dZTP; 8-Hydroxyadenine; 2,8-Dihydroxyadenine

Modules complete in this genome
* De novo purine biosynthesis, PRPP + glutamine => IMP (M00048)
* Adenine ribonucleotide biosynthesis, IMP => ADP,ATP (M00049)
* Guanine ribonucleotide biosynthesis, IMP => GDP,GTP (M00050)
* Deoxyribonucleotide biosynthesis, ADP/GDP/CDP/UDP => dATP/dGTP/dCTP/dUTP (M00053)
* PRPP biosynthesis, ribose-5P => PRPP (M00005)
* Purine degradation, xanthine => urea (M00546)
* Guanine ribonucleotide degradation, GMP => Urate (M00959)
* Adenine ribonucleotide degradation, AMP => Urate (M00958)

Related pathways
* Pentose phosphate pathway; Arginine biosynthesis; Alanine, aspartate and glutamate metabolism; Glycine, serine and threonine metabolism; Histidine metabolism; Glyoxylate and dicarboxylate metabolism; Thiamine metabolism; Riboflavin metabolism; Folate biosynthesis
